Organism: Stappia indica. Proteins placed by automatic annotation (unreviewed entries).

Member: thiazole synthase (EC 2.8.1.10). Genes: thiG (SAMN05421512_109140, A0A285T978)
  [ThiS sulfur-carrier protein]-C-terminal-Gly-aminoethanethioate + 2-iminoacetate + 1-deoxy-D-xylulose 5-phosphate = [ThiS sulfur-carrier protein]-C-terminal Gly-Gly + 2-[(2R,5Z)-2-carboxy-4-methylthiazol-5(2H)-ylidene]ethyl phosphate + 2 H2O + H(+) [RHEA:26297]
Other members. Genes: SAMN05421512_109138 (A0A285T8R4), SAMN05421512_109137 (A0A285TA81)

Pathway: thiamine diphosphate biosynthesis (cofactor biosynthesis) in Stappia indica.
